A KEGG organism pathway
Organism: Brevundimonas vancanneytii (Prokaryotes > Bacteria > Alphaproteobacteria > Brevundimonas)
Derived from the reference map by orthology, which does not show that the pathway is active here.

Reaction sequence 1
1) Propanoyl-CoA => (S)-Methylmalonyl-CoA. ATP + Propanoyl-CoA + HCO3- <=> ADP + Orthophosphate + (S)-Methylmalonyl-CoA (R01859, EC 6.4.1.3). Catalysed by propionyl-CoA carboxylase alpha subunit: accA1_1 (NCTC9239_00980); propionyl-CoA carboxylase beta subunit: accD5 (NCTC9239_00979).
2) (S)-Methylmalonyl-CoA <=> (R)-Methylmalonyl-CoA. (R)-Methylmalonyl-CoA <=> (S)-Methylmalonyl-CoA (R02765, EC 5.1.99.1). Catalysed by methylmalonyl-CoA/ethylmalonyl-CoA epimerase: NCTC9239_00983.
3) (R)-Methylmalonyl-CoA <=> Succinyl-CoA (R00833, EC 5.4.99.2). Catalysed by methylmalonyl-CoA mutase: mutA (NCTC9239_00981), mutB (NCTC9239_00982).

Further reactions
  Propanoyl-CoA <=> Propenoyl-CoA. Electron-transferring flavoprotein + Propanoyl-CoA <=> Reduced electron-transferring flavoprotein + Propenoyl-CoA (R04432, EC 1.3.8.1). Catalysed by butyryl-CoA dehydrogenase: NCTC9239_02345.
  Propenoyl-CoA <=> 3-Hydroxypropionyl-CoA. 3-Hydroxypropionyl-CoA <=> Propenoyl-CoA + H2O (R03045, EC 4.2.1.17). Catalysed by 3-hydroxyacyl-CoA dehydrogenase / enoyl-CoA hydratase / 3-hydroxybutyryl-CoA epimerase: fadJ (NCTC9239_00071).
  3-Oxopropanoate => Acetyl-CoA. 3-Oxopropanoate + CoA + NAD+ <=> Acetyl-CoA + CO2 + NADH + H+ (R00705, EC 1.2.1.18, 1.2.1.27). Catalysed by malonate-semialdehyde dehydrogenase (acetylating) / methylmalonate-semialdehyde dehydrogenase: mmsA (NCTC9239_00977).
  3-Oxopropanoate => Acetyl-CoA. 3-Oxopropanoate + CoA + NADP+ <=> Acetyl-CoA + CO2 + NADPH + H+ (R00706, EC 1.2.1.18). Catalysed by malonate-semialdehyde dehydrogenase (acetylating) / methylmalonate-semialdehyde dehydrogenase: mmsA.
  (Z)-But-2-ene-1,2,3-tricarboxylate <=> (2S,3R)-3-Hydroxybutane-1,2,3-tricarboxylate. (2S,3R)-3-Hydroxybutane-1,2,3-tricarboxylate <=> (Z)-But-2-ene-1,2,3-tricarboxylate + H2O (R04425, EC 4.2.1.99). Catalysed by aconitate hydratase A / 2-methylisocitrate dehydratase: acnA (NCTC9239_03323).
  (2S,3R)-3-Hydroxybutane-1,2,3-tricarboxylate <=> Succinate. (2S,3R)-3-Hydroxybutane-1,2,3-tricarboxylate <=> Pyruvate + Succinate (R00409, EC 4.1.3.30). Catalysed by isocitrate/methylisocitrate lyase: icl (NCTC9239_00841).
  Propanoyl-CoA <=> Propionyladenylate. Propionyladenylate + CoA <=> AMP + Propanoyl-CoA (R00926, EC 6.2.1.1). Catalysed by acetyl-CoA synthetase: acsA (NCTC9239_00483).
  Propionyladenylate <=> Propanoate. ATP + Propanoate <=> Diphosphate + Propionyladenylate (R01354, EC 6.2.1.1). Catalysed by acetyl-CoA synthetase: acsA.
  Thiamin diphosphate + 2-Oxobutanoate => 2-(alpha-Hydroxypropyl)thiamine diphosphate. 2-Oxobutanoate + Thiamin diphosphate <=> 2-(alpha-Hydroxypropyl)thiamine diphosphate + CO2 (R10996, EC 1.2.4.4). Catalysed by 2-oxoisovalerate dehydrogenase E1 component subunit alpha: bkdA1 (NCTC9239_00232); 2-oxoisovalerate dehydrogenase E1 component subunit beta: bkdA2 (NCTC9239_00231).
  2-(alpha-Hydroxypropyl)thiamine diphosphate + Enzyme N6-(lipoyl)lysine <=> Enzyme N6-(S-propyldihydrolipoyl)lysine + Thiamin diphosphate (R10997, EC 1.2.4.4). Catalysed by 2-oxoisovalerate dehydrogenase E1 component subunit alpha: bkdA1; 2-oxoisovalerate dehydrogenase E1 component subunit beta: bkdA2.
  Enzyme N6-(S-propyldihydrolipoyl)lysine => Enzyme N6-(dihydrolipoyl)lysine + Propanoyl-CoA. Propanoyl-CoA + Enzyme N6-(dihydrolipoyl)lysine <=> CoA + Enzyme N6-(S-propyldihydrolipoyl)lysine (R10998, EC 2.3.1.168). Catalysed by 2-oxoisovalerate dehydrogenase E2 component (dihydrolipoyl transacylase): bkdB (NCTC9239_00230).
  Enzyme N6-(dihydrolipoyl)lysine => Enzyme N6-(lipoyl)lysine. Enzyme N6-(dihydrolipoyl)lysine + NAD+ <=> Enzyme N6-(lipoyl)lysine + NADH + H+ (R07618, EC 1.8.1.4). Catalysed by dihydrolipoyl dehydrogenase: lpd3_1 (NCTC9239_00145), lpdV (NCTC9239_00229), lpd3_2 (NCTC9239_01601).
  3-Oxopropanoate <=> beta-Alanine. L-Alanine + 3-Oxopropanoate <=> Pyruvate + beta-Alanine (R00907, EC 2.6.1.18). Catalysed by beta-alanine--pyruvate transaminase: NCTC9239_00948.
  Acetyl-CoA => Malonyl-CoA. ATP + Acetyl-CoA + HCO3- <=> ADP + Orthophosphate + Malonyl-CoA (R00742, EC 6.4.1.2). Catalysed by acetyl-CoA carboxylase, biotin carboxylase subunit: accC (NCTC9239_01172); acetyl-CoA carboxylase carboxyl transferase subunit alpha: accA (NCTC9239_01391); acetyl-CoA carboxylase carboxyl transferase subunit beta: accD (NCTC9239_00017); acetyl-CoA carboxylase biotin carboxyl carrier protein: accB (NCTC9239_01173).
  (S)-Methylmalonate semialdehyde => Propanoyl-CoA. (S)-Methylmalonate semialdehyde + CoA + NAD+ <=> Propanoyl-CoA + CO2 + NADH + H+ (R00935, EC 1.2.1.27). Catalysed by malonate-semialdehyde dehydrogenase (acetylating) / methylmalonate-semialdehyde dehydrogenase: mmsA.
  Succinate <=> Succinyl-CoA. ATP + Succinate + CoA <=> ADP + Orthophosphate + Succinyl-CoA (R00405, EC 6.2.1.5). Catalysed by succinyl-CoA synthetase alpha subunit: sucD_1 (NCTC9239_03418), sucD_2 (NCTC9239_03419); succinyl-CoA synthetase beta subunit: sucC (NCTC9239_03417).

Name of this pathway: Propanoate metabolism - Brevundimonas vancanneytii
KEGG pathway bvy00640
Class: Metabolism > Carbohydrate metabolism

Modules complete in this genome
  Propanoyl-CoA metabolism, propanoyl-CoA => succinyl-CoA (M00741)
